Pathway: Lipoic acid metabolism - Shewanella rhizosphaerae
KEGG pathway srhs00785
Organism: Shewanella rhizosphaerae (Prokaryotes > Bacteria > other Gammaproteobacteria > Shewanella)
Projected from a reference pathway through KEGG orthologs, so not all of it need apply to this organism.
Class: Metabolism > Metabolism of cofactors and vitamins

Pyruvate oxidation, pyruvate => acetyl-CoA (module M00307, complete in this genome):
(1) Pyruvate + Thiamin diphosphate => 2-(alpha-Hydroxyethyl)thiamine diphosphate. Pyruvate + Thiamin diphosphate <=> 2-(alpha-Hydroxyethyl)thiamine diphosphate + CO2 (R00014, EC 1.2.4.1). Catalysed by pyruvate dehydrogenase E1 component: aceE (K0I63_17715).
(2) 2-(alpha-Hydroxyethyl)thiamine diphosphate + Enzyme N6-(lipoyl)lysine <=> [Dihydrolipoyllysine-residue acetyltransferase] S-acetyldihydrolipoyllysine + Thiamin diphosphate (R03270, EC 1.2.4.1). Catalysed by pyruvate dehydrogenase E1 component: aceE.
(3) [Dihydrolipoyllysine-residue acetyltransferase] S-acetyldihydrolipoyllysine => Acetyl-CoA + Enzyme N6-(dihydrolipoyl)lysine. Acetyl-CoA + Enzyme N6-(dihydrolipoyl)lysine <=> CoA + [Dihydrolipoyllysine-residue acetyltransferase] S-acetyldihydrolipoyllysine (R02569, EC 2.3.1.12). Catalysed by pyruvate dehydrogenase E2 component (dihydrolipoyllysine-residue acetyltransferase): aceF (K0I63_17710).
- Alternative to steps 1-3: Pyruvate => Acetyl-CoA. Pyruvate + CoA + NAD+ <=> Acetyl-CoA + CO2 + NADH + H+ (R00209, EC 1.2.1.104). Catalysed by pyruvate dehydrogenase E1 component: aceE; dihydrolipoyl dehydrogenase: lpdA (K0I63_17705); pyruvate dehydrogenase E2 component (dihydrolipoyllysine-residue acetyltransferase): aceF.
(4) Enzyme N6-(dihydrolipoyl)lysine <=> Enzyme N6-(lipoyl)lysine. Enzyme N6-(dihydrolipoyl)lysine + NAD+ <=> Enzyme N6-(lipoyl)lysine + NADH + H+ (R07618, EC 1.8.1.4). Catalysed by dihydrolipoyl dehydrogenase: lpdA.

Lipoic acid biosynthesis, plants and bacteria, octanoyl-ACP => dihydrolipoyl-E2/H (module M00881, complete in this genome):
(1) Octanoyl-[acp] => [Lipoyl-carrier protein E2]-N6-octanoyl-L-lysine. Octanoyl-[acp] + Lipoyl-carrier protein E2 <=> [Lipoyl-carrier protein E2]-N6-octanoyl-L-lysine + Acyl-carrier protein (R12427, EC 2.3.1.181). Catalysed by lipoyl(octanoyl) transferase: lipB (K0I63_15245).
(2) [Lipoyl-carrier protein E2]-N6-octanoyl-L-lysine => Enzyme N6-(dihydrolipoyl)lysine. [Lipoyl-carrier protein E2]-N6-octanoyl-L-lysine + [Fe-S] cluster scaffold protein carrying a [4Fe-4S]2+ cluster + 2 S-Adenosyl-L-methionine + 2 Reduced [2Fe-2S] ferredoxin + 8 H+ <=> Enzyme N6-(dihydrolipoyl)lysine + [Fe-S] cluster scaffold protein + 2 Hydrogen sulfide + 4 Fe2+ + 2 L-Methionine + 2 5'-Deoxyadenosine + 2 Oxidized [2Fe-2S] ferredoxin (R12423, EC 2.8.1.8). Catalysed by lipoyl synthase: lipA (K0I63_15250).
(3) From the substrate of step 1: Octanoyl-[acp] => [Glycine cleavage system H]-N6-octanoyl-L-lysine. Octanoyl-[acp] + Glycine cleavage system H <=> [Glycine cleavage system H]-N6-octanoyl-L-lysine + Acyl-carrier protein (R12428, EC 2.3.1.181). Catalysed by lipoyl(octanoyl) transferase: lipB.
(4) [Glycine cleavage system H]-N6-octanoyl-L-lysine => Dihydrolipoylprotein. [Glycine cleavage system H]-N6-octanoyl-L-lysine + [Fe-S] cluster scaffold protein carrying a [4Fe-4S]2+ cluster + 2 S-Adenosyl-L-methionine + 2 Reduced [2Fe-2S] ferredoxin + 8 H+ <=> Dihydrolipoylprotein + [Fe-S] cluster scaffold protein + 2 Hydrogen sulfide + 4 Fe2+ + 2 L-Methionine + 2 5'-Deoxyadenosine + 2 Oxidized [2Fe-2S] ferredoxin (R12424, EC 2.8.1.8). Catalysed by lipoyl synthase: lipA.

Glycine cleavage system (module M00621, complete in this genome):
(1) Glycine + Lipoylprotein <=> [Protein]-S8-aminomethyldihydrolipoyllysine + CO2 (R03425, EC 1.4.4.2). Catalysed by glycine cleavage system P protein (glycine dehydrogenase): gcvP (K0I63_15855).
(2) [Protein]-S8-aminomethyldihydrolipoyllysine + Tetrahydrofolate <=> Dihydrolipoylprotein + 5,10-Methylenetetrahydrofolate + Ammonia (R04125, EC 2.1.2.10). Catalysed by glycine cleavage system T protein (aminomethyltransferase): gcvT (K0I63_15865).
(3) Dihydrolipoylprotein <=> Lipoylprotein. Dihydrolipoylprotein + NAD+ <=> Lipoylprotein + NADH + H+ (R03815, EC 1.8.1.4). Catalysed by dihydrolipoyl dehydrogenase: lpdA.
(4) From the substrate of step 2: Glycine + Tetrahydrofolate => Ammonia + 5,10-Methylenetetrahydrofolate. Glycine + Tetrahydrofolate + NAD+ <=> 5,10-Methylenetetrahydrofolate + Ammonia + CO2 + NADH + H+ (R01221, EC 1.4.1.27). Catalysed by glycine cleavage system P protein (glycine dehydrogenase): gcvP; dihydrolipoyl dehydrogenase: lpdA; glycine cleavage system T protein (aminomethyltransferase): gcvT; glycine cleavage system H protein: gcvH (K0I63_15860).

Further reactions:
- Links Enzyme N6-(dihydrolipoyl)lysine + 2-Methylpropanoyl-CoA and [Dihydrolipoyllysine-residue (2-methylpropanoyl)transferase] S-(2-methylpropanoyl)dihydrolipoyllysine. 2-Methylpropanoyl-CoA + Enzyme N6-(dihydrolipoyl)lysine <=> CoA + [Dihydrolipoyllysine-residue (2-methylpropanoyl)transferase] S-(2-methylpropanoyl)dihydrolipoyllysine (R02662, EC 2.3.1.168). Catalysed by 2-oxoisovalerate dehydrogenase E2 component (dihydrolipoyl transacylase): K0I63_09955.
- Links Enzyme N6-(dihydrolipoyl)lysine + (S)-2-Methylbutanoyl-CoA and [Dihydrolipoyllysine-residue (2-methylpropanoyl)transferase] S-(2-methylbutanoyl)dihydrolipoyllysine. (S)-2-Methylbutanoyl-CoA + Enzyme N6-(dihydrolipoyl)lysine <=> CoA + [Dihydrolipoyllysine-residue (2-methylpropanoyl)transferase] S-(2-methylbutanoyl)dihydrolipoyllysine (R03174, EC 2.3.1.168). Catalysed by 2-oxoisovalerate dehydrogenase E2 component (dihydrolipoyl transacylase): K0I63_09955.
- Links Enzyme N6-(dihydrolipoyl)lysine + 3-Methylbutanoyl-CoA and [Dihydrolipoyllysine-residue (2-methylpropanoyl)transferase] S-(3-methylbutanoyl)dihydrolipoyllysine. 3-Methylbutanoyl-CoA + Enzyme N6-(dihydrolipoyl)lysine <=> CoA + [Dihydrolipoyllysine-residue (2-methylpropanoyl)transferase] S-(3-methylbutanoyl)dihydrolipoyllysine (R04097, EC 2.3.1.168). Catalysed by 2-oxoisovalerate dehydrogenase E2 component (dihydrolipoyl transacylase): K0I63_09955.
- 2-Oxoglutarate + Thiamin diphosphate => 3-Carboxy-1-hydroxypropyl-ThPP. 2-Oxoglutarate + Thiamin diphosphate <=> 3-Carboxy-1-hydroxypropyl-ThPP + CO2 (R00621, EC 1.2.4.2). Catalysed by 2-oxoglutarate dehydrogenase E1 component: sucA (K0I63_08475).
- 3-Carboxy-1-hydroxypropyl-ThPP + Enzyme N6-(lipoyl)lysine <=> [Dihydrolipoyllysine-residue succinyltransferase] S-succinyldihydrolipoyllysine + Thiamin diphosphate (R03316, EC 1.2.4.2). Catalysed by 2-oxoglutarate dehydrogenase E1 component: sucA.
- Links Thiamin diphosphate + 3-Methyl-2-oxobutanoic acid and 2-Methyl-1-hydroxypropyl-ThPP. 3-Methyl-2-oxobutanoic acid + Thiamin diphosphate <=> 2-Methyl-1-hydroxypropyl-ThPP + CO2 (R07599, EC 1.2.4.4). Catalysed by 2-oxoisovalerate dehydrogenase E1 component subunit alpha: K0I63_09945; 2-oxoisovalerate dehydrogenase E1 component subunit beta: K0I63_09950; 2-oxoisovalerate dehydrogenase E1 component: K0I63_04645.
- Links 2-Methyl-1-hydroxypropyl-ThPP + Enzyme N6-(lipoyl)lysine and Thiamin diphosphate + [Dihydrolipoyllysine-residue (2-methylpropanoyl)transferase] S-(2-methylpropanoyl)dihydrolipoyllysine. 2-Methyl-1-hydroxypropyl-ThPP + Enzyme N6-(lipoyl)lysine <=> [Dihydrolipoyllysine-residue (2-methylpropanoyl)transferase] S-(2-methylpropanoyl)dihydrolipoyllysine + Thiamin diphosphate (R07600, EC 1.2.4.4). Catalysed by 2-oxoisovalerate dehydrogenase E1 component subunit alpha: K0I63_09945; 2-oxoisovalerate dehydrogenase E1 component subunit beta: K0I63_09950; 2-oxoisovalerate dehydrogenase E1 component: K0I63_04645.
- Links Thiamin diphosphate + 4-Methyl-2-oxopentanoate and 3-Methyl-1-hydroxybutyl-ThPP. 4-Methyl-2-oxopentanoate + Thiamin diphosphate <=> 3-Methyl-1-hydroxybutyl-ThPP + CO2 (R07601, EC 1.2.4.4). Catalysed by 2-oxoisovalerate dehydrogenase E1 component subunit alpha: K0I63_09945; 2-oxoisovalerate dehydrogenase E1 component subunit beta: K0I63_09950; 2-oxoisovalerate dehydrogenase E1 component: K0I63_04645.
- Links 3-Methyl-1-hydroxybutyl-ThPP + Enzyme N6-(lipoyl)lysine and Thiamin diphosphate + [Dihydrolipoyllysine-residue (2-methylpropanoyl)transferase] S-(3-methylbutanoyl)dihydrolipoyllysine. 3-Methyl-1-hydroxybutyl-ThPP + Enzyme N6-(lipoyl)lysine <=> [Dihydrolipoyllysine-residue (2-methylpropanoyl)transferase] S-(3-methylbutanoyl)dihydrolipoyllysine + Thiamin diphosphate (R07602, EC 1.2.4.4). Catalysed by 2-oxoisovalerate dehydrogenase E1 component subunit alpha: K0I63_09945; 2-oxoisovalerate dehydrogenase E1 component subunit beta: K0I63_09950; 2-oxoisovalerate dehydrogenase E1 component: K0I63_04645.
- Links Thiamin diphosphate + (S)-3-Methyl-2-oxopentanoic acid and 2-Methyl-1-hydroxybutyl-ThPP. (S)-3-Methyl-2-oxopentanoic acid + Thiamin diphosphate <=> 2-Methyl-1-hydroxybutyl-ThPP + CO2 (R07603, EC 1.2.4.4). Catalysed by 2-oxoisovalerate dehydrogenase E1 component subunit alpha: K0I63_09945; 2-oxoisovalerate dehydrogenase E1 component subunit beta: K0I63_09950; 2-oxoisovalerate dehydrogenase E1 component: K0I63_04645.
- Links 2-Methyl-1-hydroxybutyl-ThPP + Enzyme N6-(lipoyl)lysine and Thiamin diphosphate + [Dihydrolipoyllysine-residue (2-methylpropanoyl)transferase] S-(2-methylbutanoyl)dihydrolipoyllysine. 2-Methyl-1-hydroxybutyl-ThPP + Enzyme N6-(lipoyl)lysine <=> [Dihydrolipoyllysine-residue (2-methylpropanoyl)transferase] S-(2-methylbutanoyl)dihydrolipoyllysine + Thiamin diphosphate (R07604, EC 1.2.4.4). Catalysed by 2-oxoisovalerate dehydrogenase E1 component subunit alpha: K0I63_09945; 2-oxoisovalerate dehydrogenase E1 component subunit beta: K0I63_09950; 2-oxoisovalerate dehydrogenase E1 component: K0I63_04645.
- [Dihydrolipoyllysine-residue succinyltransferase] S-glutaryldihydrolipoyllysine => Enzyme N6-(dihydrolipoyl)lysine + Glutaryl-CoA. Glutaryl-CoA + Enzyme N6-(dihydrolipoyl)lysine <=> CoA + [Dihydrolipoyllysine-residue succinyltransferase] S-glutaryldihydrolipoyllysine (R02571, EC 2.3.1.61). Catalysed by 2-oxoglutarate dehydrogenase E2 component (dihydrolipoamide succinyltransferase): odhB (K0I63_08480).
- [Dihydrolipoyllysine-residue succinyltransferase] S-succinyldihydrolipoyllysine => Succinyl-CoA + Enzyme N6-(dihydrolipoyl)lysine. Succinyl-CoA + Enzyme N6-(dihydrolipoyl)lysine <=> CoA + [Dihydrolipoyllysine-residue succinyltransferase] S-succinyldihydrolipoyllysine (R02570, EC 2.3.1.61). Catalysed by 2-oxoglutarate dehydrogenase E2 component (dihydrolipoamide succinyltransferase): odhB.

Modules complete in this genome:
- Glycine cleavage system (M00621)
- Pyruvate oxidation, pyruvate => acetyl-CoA (M00307)
- Lipoic acid biosynthesis, plants and bacteria, octanoyl-ACP => dihydrolipoyl-E2/H (M00881)
